Pathway: Novobiocin biosynthesis - Atlantibacter subterraneus
KEGG pathway asub00401
Organism: Atlantibacter subterraneus (Prokaryotes > Bacteria > Enterobacteria > Atlantibacter)
Genes are placed on KEGG's reference pathway by orthology. The organism may not use every step.
Class: Metabolism > Biosynthesis of other secondary metabolites

Reactions:
  L-Tyrosine <=> 3-(4-Hydroxyphenyl)pyruvate. L-Tyrosine + 2-Oxoglutarate <=> 3-(4-Hydroxyphenyl)pyruvate + L-Glutamate (R00734, EC 2.6.1.1, 2.6.1.57, 2.6.1.9). Catalysed by aspartate aminotransferase: aspC (NLZ15_13745); histidinol-phosphate aminotransferase: hisC (NLZ15_07875); aromatic-amino-acid transaminase: tyrB (NLZ15_20580).
  Prephenate => 3-(4-Hydroxyphenyl)pyruvate. Prephenate + NAD+ <=> 3-(4-Hydroxyphenyl)pyruvate + CO2 + NADH + H+ (R01728, EC 1.3.1.12). Catalysed by chorismate mutase / prephenate dehydrogenase: tyrA (NLZ15_05405).
